S-adenosyl-L-methionine biosynthesis in Octadecabacter temperatus

Class: Amino-acid biosynthesis. Proteins placed by automatic annotation (unreviewed entries).

Sub-pathway: S-adenosyl-L-methionine from L-methionine
Step 1 of 1: methionine adenosyltransferase (EC 2.5.1.6). Genes: metK (OSB_24540, A0A0K0Y7P1)
  L-methionine + ATP + H2O = S-adenosyl-L-methionine + phosphate + diphosphate [RHEA:21080]
